DNA replication - Xanthomonas citri subsp. citri 306
KEGG pathway xac03030
Organism: Xanthomonas citri subsp. citri 306 (Prokaryotes > Bacteria > other Gammaproteobacteria > Xanthomonas)
The steps and any description are KEGG's general ones. This genome's genes are matched to them by orthology.
Class: Genetic Information Processing > Replication and repair

[Genes]
* dnaQ (XAC1090): DNA polymerase III epsilon chain [K02342; EC 2.7.7.7]
* dnaE1 (XAC1406): DNA polymerase III alpha chain [K02337; EC 2.7.7.7]
* dnaX (XAC1109): DNA polymerase III tau and gamma subunits [K02343; EC 2.7.7.7]
* holB (XAC1132): DNA polymerase III delta' subunit [K02341; EC 2.7.7.7]
* holA (XAC2779): DNA polymerase III delta subunit [K02340; EC 2.7.7.7]
* holC (XAC3558): DNA polymerase III holoenzyme chi subunit [K02339; EC 2.7.7.7]
* dnaN (XAC0002): DNA polymerase III beta chain [K02338; EC 2.7.7.7]
* dnaB (XAC1477): replicative DNA helicase [K02314; EC 5.6.2.3]
* dnaG (XAC3876): DNA primase [K02316; EC 2.7.7.101]
* ssb (XAC2905): single-stranded DNA binding protein [K03111]
* ssb (XAC2211): single-stranded DNA binding protein [K03111]
* rnhA (XAC1089): ribonuclease H [K03469; EC 3.1.26.4]
* rnhB (XAC1407): ribonuclease HII [K03470; EC 3.1.26.4]
* polA (XAC4110): DNA polymerase I [K02335; EC 2.7.7.7]
* lig1 (XAC1627): DNA ligase [K01972; EC 6.5.1.2]
